DNA damage response > nonhomologous end-joining (NHEJ) repair > Ku70-Ku80 helicase complex > component KU80
Vaccinium macrocarpon, MapMan bin assignment (PLAZA 5.0)

Identifier: 14.4.1.2
Parent bin: DNA damage response > nonhomologous end-joining (NHEJ) repair > Ku70-Ku80 helicase complex

Genes assigned to this bin (1):
- vmacro13399
